Carbohydrate-active enzymes of one genome, by CAZy family (locus or protein name [GenBank protein]).
Glycoside Hydrolases (GH) in 26 proteins; GlycosylTransferases (GT) in 66 proteins; Carbohydrate Esterases (CE) in 4 proteins; Carbohydrate-Binding Modules (CBM) in 14 proteins

GH2 (1): D3Y59_03870 [AYA36275.1]
GH3 (2): D3Y59_08950 [AYA37166.1]; D3Y59_00940 [AYA35743.1]
GH13 (7): D3Y59_16325 [AYA38478.1]; D3Y59_13245 [AYA37925.1]; D3Y59_02435 (PulA) [AYA36012.1]; D3Y59_13260 [AYA38939.1]; D3Y59_00755 [AYA35709.1]; D3Y59_02700 [AYA36062.1]; D3Y59_12625 [AYA37813.1]
GH15 (1): D3Y59_12660 [AYA37819.1]
GH20 (1): D3Y59_00440 [AYA35651.1]
GH23+CBM50+CBM50+CBM50 (1): D3Y59_10800 [AYA37492.1]
GH23+CBM50+CBM50+CBM50+CBM50 (1): D3Y59_17260 [AYA38641.1]
GH25 (1): D3Y59_13030 [AYA37884.1]
GH31 (2): D3Y59_00820 [AYA38735.1]; D3Y59_00775 [AYA35713.1]
GH43 (1): D3Y59_02645 [AYA36051.1]
GH43+CBMnc (1): D3Y59_12645 [AYA38928.1]
GH97 (1): D3Y59_07180 [AYA36858.1]
GH171 (1): D3Y59_02095 [AYA35948.1]
GHnc (1): D3Y59_03160 [AYA36148.1]
GT2 (24): D3Y59_06290 [AYA36696.1]; D3Y59_01180 [AYA35780.1]; D3Y59_14255 [AYA38962.1]; D3Y59_09085 [AYA37190.1]; D3Y59_03510 [AYA36212.1]; D3Y59_15990 [AYA38415.1]; D3Y59_01210 [AYA35786.1]; D3Y59_09060 [AYA37185.1]; D3Y59_08695 [AYA37124.1]; D3Y59_14240 [AYA38096.1]; D3Y59_09100 [AYA37193.1]; D3Y59_03580 [AYA36224.1]; D3Y59_09080 [AYA37189.1]; D3Y59_13230 [AYA37922.1]; D3Y59_05190 [AYA36503.1]; D3Y59_08235 [AYA37042.1]; D3Y59_06905 [AYA36808.1]; D3Y59_05680 [AYA36591.1]; D3Y59_06855 [AYA36799.1]; D3Y59_07300 [AYA36878.1]; D3Y59_06110 [AYA36666.1]; D3Y59_04385 [AYA36363.1]; D3Y59_11325 [AYA37587.1]; D3Y59_09110 [AYA37195.1]
GT2+GT2 (1): D3Y59_07335 [AYA36884.1]
GT3 (1): D3Y59_01340 [AYA38745.1]
GT4 (14): D3Y59_10855 [AYA37501.1]; D3Y59_09070 [AYA37187.1]; D3Y59_16365 [AYA38485.1]; D3Y59_07280 [AYA36875.1]; D3Y59_06185 [AYA38824.1]; D3Y59_11205 [AYA37566.1]; D3Y59_08955 (BshA) [AYA37167.1]; D3Y59_06870 [AYA36802.1]; D3Y59_15480 [AYA38318.1]; D3Y59_09095 [AYA37192.1]; D3Y59_09075 [AYA37188.1]; D3Y59_05195 [AYA36504.1]; D3Y59_07295 [AYA36877.1]; D3Y59_01185 [AYA35781.1]
GT5 (1): D3Y59_13795 (fragment) [AYA38019.1]
GT9 (4): D3Y59_15995 [AYA38416.1]; D3Y59_01190 [AYA35782.1]; D3Y59_17325 [AYA38654.1]; D3Y59_17285 [AYA38646.1]
GT19 (1): D3Y59_01095 [AYA35769.1]
GT20 (1): D3Y59_12655 [AYA37818.1]
GT26 (1): D3Y59_07380 [AYA36893.1]
GT28 (1): D3Y59_07795 (MurG) [AYA38849.1]
GT30 (1): D3Y59_05595 [AYA36574.1]
GT35 (1): D3Y59_13265 (GlgP) [AYA37928.1]
GT51 (5): D3Y59_01200 [AYA35784.1]; D3Y59_17395 [AYA38668.1]; D3Y59_04710 [AYA36418.1]; D3Y59_14875 [AYA38212.1]; D3Y59_09585 (PbpC) [AYA37281.1]
GT119 (2): D3Y59_10370 [AYA38896.1]; D3Y59_07800 [AYA36968.1]
GT121 (2): D3Y59_16000 [AYA38417.1]; D3Y59_16145 [AYA38442.1]
GTnc (6): D3Y59_09375 [AYA37245.1]; D3Y59_06225 (PseG) [AYA36686.1]; D3Y59_00815 [AYA35720.1]; D3Y59_04795 [AYA38799.1]; D3Y59_02915 [AYA36101.1]; D3Y59_09055 [AYA38875.1]
CE4 (1): D3Y59_06865 [AYA36801.1]
CE9 (1): D3Y59_09490 (NagA) [AYA37265.1]
CE11 (1): D3Y59_05375 [AYA36537.1]
CE14 (1): D3Y59_04560 (Bshb1) [AYA36394.1]
CBM13 (2): D3Y59_00705 [AYA35700.1]; D3Y59_07980 [AYA36999.1]
CBM20+CBM20+GH77 (1): D3Y59_12595 [AYA37810.1]
CBM35 (1): D3Y59_11745 [AYA38918.1]
CBM48+GH13 (2): D3Y59_01345 [AYA38746.1]; D3Y59_00805 [AYA35718.1]
CBM50 (2): D3Y59_04565 [AYA38792.1]; D3Y59_10635 [AYA37462.1]
CBM50+CBM50 (1): D3Y59_03280 [AYA36169.1]
CBM98+CBM48+GH13 (1): D3Y59_06685 [AYA36769.1]

Name of this entry: Hymenobacter oligotrophus sh-6.